L-tryptophan biosynthesis in Oceaniradius stylonematis

Class: Amino-acid biosynthesis. Proteins placed by automatic annotation (unreviewed entries).

Sub-pathway: L-tryptophan from chorismate
Step 2 of 5: anthranilate phosphoribosyltransferase (EC 2.4.2.18). Genes: trpD (DEM25_002670, A0A3A8AGK6)
  N-(5-phospho-beta-D-ribosyl)anthranilate + diphosphate = 5-phospho-alpha-D-ribose 1-diphosphate + anthranilate [RHEA:11768]
Step 3 of 5: phosphoribosylanthranilate isomerase (EC 5.3.1.24). Genes: trpF (DEM25_004930, A0A3A8AA63)
  N-(5-phospho-beta-D-ribosyl)anthranilate = 1-(2-carboxyphenylamino)-1-deoxy-D-ribulose 5-phosphate [RHEA:21540]
Step 4 of 5: indole-3-glycerol-phosphate synthase (EC 4.1.1.48). Genes: trpC (DEM25_002675, A0A3A8AKL2)
  1-(2-carboxyphenylamino)-1-deoxy-D-ribulose 5-phosphate + H(+) = (1S,2R)-1-C-(indol-3-yl)glycerol 3-phosphate + CO2 + H2O [RHEA:23476]
Step 5 of 5: tryptophan synthase (EC 4.2.1.20). Genes: trpA (DEM25_004910, A0A3A8ACW4), trpB (DEM25_004925, A0A3A8ANC1)
  (1S,2R)-1-C-(indol-3-yl)glycerol 3-phosphate + L-serine = D-glyceraldehyde 3-phosphate + L-tryptophan + H2O [RHEA:10532]
